# Phosphonate and phosphinate metabolism - Paracoccus kondratievae
KEGG pathway pkd00440
Organism: Paracoccus kondratievae (Prokaryotes > Bacteria > Alphaproteobacteria > Paracoccus)
Genes are placed on KEGG's reference pathway by orthology. The organism may not use every step.
Class: Metabolism > Metabolism of other amino acids

[Reactions]
  Methylphosphonate => alpha-D-Ribose 1-methylphosphonate 5-triphosphate. ATP + Methylphosphonate <=> alpha-D-Ribose 1-methylphosphonate 5-triphosphate + Adenine (R10185, EC 2.7.8.37). Catalysed by alpha-D-ribose 1-methylphosphonate 5-triphosphate synthase subunit PhnL: phnL (F8A10_19925); alpha-D-ribose 1-methylphosphonate 5-triphosphate synthase subunit PhnI: F8A10_19910; alpha-D-ribose 1-methylphosphonate 5-triphosphate synthase subunit PhnH: phnH (F8A10_19905); alpha-D-ribose 1-methylphosphonate 5-triphosphate synthase subunit PhnG: phnG (F8A10_19900).
  alpha-D-Ribose 1-methylphosphonate 5-triphosphate => alpha-D-Ribose 1-methylphosphonate 5-phosphate. alpha-D-Ribose 1-methylphosphonate 5-triphosphate + H2O <=> alpha-D-Ribose 1-methylphosphonate 5-phosphate + Diphosphate (R10186, EC 3.6.1.63). Catalysed by alpha-D-ribose 1-methylphosphonate 5-triphosphate diphosphatase: F8A10_13205, F8A10_19940.
  alpha-D-Ribose 1-methylphosphonate 5-phosphate => Methane + alpha-D-Ribose 1,2-cyclic phosphate 5-phosphate. alpha-D-Ribose 1-methylphosphonate 5-phosphate + S-Adenosyl-L-methionine + Reduced acceptor <=> alpha-D-Ribose 1,2-cyclic phosphate 5-phosphate + Methane + L-Methionine + 5'-Deoxyadenosine + Acceptor (R10204, EC 4.7.1.1). Catalysed by alpha-D-ribose 1-methylphosphonate 5-phosphate C-P lyase: F8A10_19915.
  alpha-D-Ribose 1,2-cyclic phosphate 5-phosphate => D-Ribose 1,5-bisphosphate. alpha-D-Ribose 1,2-cyclic phosphate 5-phosphate + H2O <=> D-Ribose 1,5-bisphosphate (R10205, EC 3.1.4.55). Catalysed by phosphoribosyl 1,2-cyclic phosphate phosphodiesterase: F8A10_03060.
